EMBL GEMs Borreliella spielmanii A14S: genome-scale metabolic model of Borreliella spielmanii A14S
Built automatically with CarveMe from the RefSeq genome (Machado et al. 2018, PMID 30192979).

The model has 672 reactions, 557 metabolites and 154 genes. Metabolites by compartment: cytosol 365, extracellular space 103, periplasm 89.
The model file names no subsystems; reactions are grouped by the subsystem or pathway that their identifiers have in BiGG, VMH, KEGG or MetaCyc, so a group may be only a fragment of its pathway.

Subsystems (reactions, genes):
- Exchange and demand reactions: 102, 0
- Nucleotide Salvage Pathway: 58, 21
- Cofactor and Prosthetic Group Biosynthesis: 51, 21
- Transport, Outer Membrane Porin: 47, 1
- Transport: 44, 14
- Transport, Inner Membrane: 43, 6
- Transport, extracellular: 29, 7
- Membrane Lipid Metabolism: 28, 2
- Alternate Carbon Metabolism: 28, 18
- Murein Recycling: 27, 14
- Glycerophospholipid metabolism: 25, 3
- Cell Envelope Biosynthesis: 21, 12
- Glycolysis / Gluconeogenesis: 16, 11
- Inorganic Ion Transport and Metabolism: 14, 3
- Pentose phosphate pathway: 11, 5
- Murein Biosynthesis: 11, 4
- Folate Metabolism: 8, 2
- Methionine Metabolism: 7, 4
- Reactions with no subsystem: 7, 4
- Sterol Biosynthesis: 6, 2
- Transport, Outer Membrane: 5, 1
- Purine and Pyrimidine Biosynthesis: 5, 3
- Pyruvate metabolism: 4, 2
- Cysteine Metabolism: 4, 3
- Aromatic Compound degradation: 4, 0
- Nucleotides: 3, 2
- Pyrimidine metabolism: 3, 2
- Nucleotide Metabolism: 2, 2
- Arginine and proline metabolism: 2, 2
- Sulfur metabolism: 2, 0
- Starch and sucrose metabolism: 2, 2
- Purine metabolism: 2, 2
- Polyprenyl Metabolism: 2, 1
- Fatty Acid Metabolism: 2, 0
- Central Metabolism: 2, 1
- Glycine and Serine Metabolism: 2, 1
- Glyoxylate and dicarboxylate metabolism: 2, 2
- Methylglyoxal Metabolism: 2, 1
- Biomass and maintenance functions: 2, 3
- Pentose and glucuronate interconversions: 2, 0
- Glycine, serine, alanine, and threonine metabolism: 2, 1
- Aromatic Compounds Degradation, B Ketoadipate pathway: 1, 0
- Benzoate degradation: 1, 1
- Aminosugars metabolism: 1, 0
- Pyruvate Met: 1, 1
- Nucleotides and nucleic acids: 1, 1
- Alanine and Aspartate Metabolism: 1, 1
- Stickland Reaction: 1, 0
- Glycerolipid metabolism: 1, 1
- Ubiquinone Biosynthesis: 1, 0
- Threonine and Lysine Metabolism: 1, 0
- Nitrogen metabolism: 1, 0
- Cellulose Metabolism: 1, 0
- Secondary transporters: 1, 0
- Membrane bioenergetics: 1, 0
- Other Amino Acid Metabolism: 1, 1
- Fatty acid activation: 1, 2
- Galactose metabolism: 1, 0
- Butanoate metabolism: 1, 0
- Energy Metabolism: 1, 0
- Terpenoid backbone biosynthesis: 1, 0
- Wood Ljungadhl Pathway: 1, 0
- NAD Metabolism: 1, 1
- Nicotinate and nicotinamide metabolism: 1, 1
- Photorespiration/Glyoxylate Degredation: 1, 0
- Anaplerotic Reactions: 1, 0
- Vitamins and Cofactor Biosynthesis: 1, 1
- Histidine metabolism: 1, 1
- Pyridoxine Metabolism: 1, 0
- Carbohydrates and related molecules: 1, 0
- Phosphate and sulfur: 1, 0
- Oxidative Phosphorylation: 1, 2
- UREA CYCLE: 1, 0
- Aromatic Compounds Degradation, Toluene Pathway: 1, 0

Biomass reaction Biomass reaction: 0.000215957 10-Formyltetrahydrofolate + 0.497466 L-Alanine + 0.000215957 S-Adenosyl-L-methionine + 0.286451 L-Arginine + 0.233442 L-Asparagine + 0.233442 L-Aspartate + 52.4155 ATP + 0.00504062 Calcium + 0.00504062 Chloride + 0.000557809 Coenzyme A + 9.68419e-05 Co2+ + 0.129292 CTP + 0.000686609 Cu2+ + 0.0886878 L-Cysteine + 0.0253397 DATP + 0.0261638 DCTP + 0.0261638 DGTP + 0.0253397 DTTP + 0.000215957 Flavin adenine dinucleotide oxidized + 0.00650293 Fe2+ + 0.00756142 Fe3+ + 0.254849 L-Glutamine + 0.254849 L-Glutamate + 0.59329 Glycine + 0.208303 GTP + 47.0666 H2O + 0.0917461 L-Histidine + 0.281354 L-Isoleucine + 0.189029 Potassium + 0.436303 L-Leucine + 0.332324 L-Lysine + 0.148832 L-Methionine + 0.00840103 Magnesium + 0.000215957 5,10-Methylenetetrahydrofolate + 0.000669178 Mn2+ + 9.68419e-05 Menaquinol 8 + 0.00177318 Nicotinamide adenine dinucleotide + 0.000432883 Nicotinamide adenine dinucleotide phosphate + 0.179414 L-Phenylalanine + 0.214074 L-Proline + 0.000215957 Pyridoxal 5'-phosphate + 0.000215957 Riboflavin + 0.208977 L-Serine + 0.004201 Sulfate + 0.000215957 5,6,7,8-Tetrahydrofolate + 0.000215957 Thiamine diphosphate + 0.245675 L-Threonine + 0.0550478 L-Tryptophan + 0.133541 L-Tyrosine + 0.0968419 Undecaprenyl-diphospho-N-acetylmuramoyl-(N-acetylglucosamine)-L-ala-D-glu-meso-2,6-diaminopimeloyl-D-ala-D-ala + 0.139553 UTP + 0.409798 L-Valine + 0.000330231 Zinc => 52.2462 ADP + 52.2462 H+ + 52.242 Phosphate + 0.749462 Diphosphate